L-isoleucine biosynthesis in Lacibacter luteus

Class: Amino-acid biosynthesis. Proteins placed by automatic annotation (unreviewed entries).

Sub-pathway: 2-oxobutanoate from L-threonine
Step 1 of 1: threonine ammonia-lyase (EC 4.3.1.19). Genes: ilvA (ESA94_19860, A0A4Q1CE22)
  L-threonine = 2-oxobutanoate + NH4(+) [RHEA:22108]

Sub-pathway: L-isoleucine from 2-oxobutanoate
Step 1 of 4: acetolactate synthase (EC 2.2.1.6). Genes: ilvB (ESA94_19845, A0A4Q1CDN8), ilvN (ESA94_19850, A0A4Q1CEB7)
  2 pyruvate + H(+) = (2S)-2-acetolactate + CO2 [RHEA:25249]
Step 2 of 4: ketol-acid reductoisomerase (NADP(+)) (EC 1.1.1.86); ketol-acid reductoisomerase [NAD(P)(+)] (EC 1.1.1.383). Genes: ilvC (ESA94_19855, A0A4Q1CDM1)
  (2R)-2,3-dihydroxy-3-methylbutanoate + NADP(+) = (2S)-2-acetolactate + NADPH + H(+) [RHEA:22068]
  (2R,3R)-2,3-dihydroxy-3-methylpentanoate + NADP(+) = (S)-2-ethyl-2-hydroxy-3-oxobutanoate + NADPH + H(+) [RHEA:13493]
Step 3 of 4: dihydroxy-acid dehydratase (EC 4.2.1.9). Genes: ilvD (ESA94_19840, A0A4Q1CDR6)
  (2R,3R)-2,3-dihydroxy-3-methylpentanoate = (S)-3-methyl-2-oxopentanoate + H2O [RHEA:27694]
  (2R)-2,3-dihydroxy-3-methylbutanoate = 3-methyl-2-oxobutanoate + H2O [RHEA:24809]
Step 4 of 4: branched-chain-amino-acid transaminase (EC 2.6.1.42). Genes: ilvE (ESA94_19835, A0A4Q1CDN5)
  L-leucine + 2-oxoglutarate = 4-methyl-2-oxopentanoate + L-glutamate [RHEA:18321]
  L-isoleucine + 2-oxoglutarate = (S)-3-methyl-2-oxopentanoate + L-glutamate [RHEA:24801]
  L-valine + 2-oxoglutarate = 3-methyl-2-oxobutanoate + L-glutamate [RHEA:24813]
Step 4 of 4: branched-chain-amino-acid transaminase (EC 2.6.1.42). Genes: ESA94_15335 (A0A4Q1CG25)
  L-valine + 2-oxoglutarate = 3-methyl-2-oxobutanoate + L-glutamate [RHEA:24813]
  L-isoleucine + 2-oxoglutarate = (S)-3-methyl-2-oxopentanoate + L-glutamate [RHEA:24801]
  L-leucine + 2-oxoglutarate = 4-methyl-2-oxopentanoate + L-glutamate [RHEA:18321]
